Organism: Mus musculus (translated from human by orthology)
Evidence: text mining, prediction, high-throughput screens or automatic expansion of pathway diagrams; not curated as such by hand

Text-mined or predicted regulation:
- Transcription factors without a cited paper, each regulates transcription of [this gene product]: Bdp1, Gtf2b [ENCODE-proximal]; Cebpa [JASPAR, PAZAR, DoRothEA confidence C]; Ctcf, E2f1, Gata3, Hnf4a, Mitf, Prdm14, Stat1, Tfap2c [PAZAR, DoRothEA confidence D]; Foxa1 [HOCOMOCO, PAZAR, DoRothEA confidence C]; Prdm1 [ENCODE-proximal, ReMap, DoRothEA confidence D]; Zfp217 [ReMap, DoRothEA confidence D]

Target: Slc7a2
Identifier: P18581
Protein name: Cationic amino acid transporter 2